Organism: Capsella grandiflora
Source: PlantRegMap
Method: promoter motif matches that lie in conserved elements or pass the FunTFBS conservation filter

Targets with a functional binding site (FunTFBS) (68):
Cagra.1629s0092 Cagra.1655s0018 Cagra.0666s0041 Cagra.2104s0005 Cagra.0248s0112 Cagra.0255s0012 Cagra.2471s0037 Cagra.0338s0011 Cagra.1043s0001 Cagra.0629s0024 Cagra.0248s0044 Cagra.1194s0039 Cagra.1305s0026 Cagra.1415s0014 Cagra.0635s0032 Cagra.3839s0003 Cagra.1194s0038 Cagra.3126s0022 Cagra.0255s0029 Cagra.6207s0004 Cagra.4082s0032 Cagra.12450s0003 Cagra.1508s0132 Cagra.1725s0002 Cagra.6160s0026
Cagra.1508s0111 Cagra.2175s0033 Cagra.1365s0117 Cagra.2098s0073 Cagra.2098s0072 Cagra.1671s0275 Cagra.3166s0050 Cagra.3775s0002 Cagra.1300s0007 Cagra.6845s0006 Cagra.2117s0047 Cagra.0096s0068 Cagra.1961s0087 Cagra.1043s0002 Cagra.3418s0004 Cagra.2281s0017 Cagra.1365s0087 Cagra.0666s0029 Cagra.6745s0002 Cagra.0612s0063 Cagra.0596s0002 Cagra.3166s0068 Cagra.1535s0019 Cagra.0799s0102 Cagra.2350s0105
Cagra.1891s0020 Cagra.1889s0022 Cagra.1508s0059 Cagra.0666s0003 Cagra.4395s0046 Cagra.6197s0004 Cagra.1744s0016 Cagra.5641s0052 Cagra.3418s0003 Cagra.1232s0007 Cagra.4111s0008 Cagra.0612s0051 Cagra.0666s0030 Cagra.1043s0036 Cagra.4082s0022 Cagra.5641s0051 Cagra.0255s0013 Cagra.4138s0011

Targets with a motif in a conserved element (172):
Cagra.0004s0006, Cagra.0043s0021, Cagra.0050s0082, Cagra.0068s0004, Cagra.0083s0013, Cagra.0083s0014, Cagra.0084s0036, Cagra.0084s0052, Cagra.0086s0042, Cagra.0086s0061, Cagra.0133s0033, Cagra.0154s0017, Cagra.0159s0001, Cagra.0228s0033, Cagra.0239s0061, Cagra.0316s0061, Cagra.0334s0015, Cagra.0342s0034, Cagra.0448s0047, Cagra.0484s0002, Cagra.0495s0068, Cagra.0566s0014, Cagra.0567s0002, Cagra.0569s0014, Cagra.0569s0015,
Cagra.0578s0025, Cagra.0578s0089, Cagra.0605s0039, Cagra.0628s0005, Cagra.0664s0072, Cagra.0666s0038, Cagra.0686s0027, Cagra.0686s0028, Cagra.0701s0012, Cagra.0701s0013, Cagra.0701s0020, Cagra.0716s0065, Cagra.0787s0017, Cagra.0799s0035, Cagra.0824s0079, Cagra.0844s0023, Cagra.0891s0084, Cagra.0897s0007, Cagra.0897s0088, Cagra.0909s0035, Cagra.0909s0036, Cagra.0922s0007, Cagra.0925s0023, Cagra.0926s0030, Cagra.0926s0086,
Cagra.0964s0005, Cagra.0964s0006, Cagra.1022s0003, Cagra.10290s0003, Cagra.1036s0005, Cagra.1036s0006, Cagra.1043s0018, Cagra.1078s0005, Cagra.1085s0019, Cagra.1111s0029, Cagra.1150s0026, Cagra.1158s0006, Cagra.1194s0019, Cagra.1225s0028, Cagra.1225s0060, Cagra.1225s0072, Cagra.1225s0074, Cagra.1226s0094, Cagra.12326s0001, Cagra.1246s0004, Cagra.1268s0016, Cagra.12804s0002, Cagra.12804s0008, Cagra.1300s0010, Cagra.1317s0048,
Cagra.1336s0022, Cagra.1361s0007, Cagra.1365s0051, Cagra.14571s0002, Cagra.1504s0013, Cagra.1508s0079, Cagra.16209s0002, Cagra.1629s0021, Cagra.1629s0022, Cagra.1629s0090, Cagra.1642s0025, Cagra.1670s0024, Cagra.1671s0021, Cagra.1707s0015, Cagra.1714s0014, Cagra.1721s0003, Cagra.1777s0036, Cagra.1841s0001, Cagra.1850s0013, Cagra.1850s0015, Cagra.1945s0005, Cagra.1957s0009, Cagra.1961s0042, Cagra.1968s0012, Cagra.1968s0121,
Cagra.1981s0044, Cagra.2098s0044, Cagra.2117s0001, Cagra.2179s0013, Cagra.2179s0014, Cagra.2179s0041, Cagra.2186s0001, Cagra.21986s0005, Cagra.2235s0020, Cagra.2236s0042, Cagra.2236s0043, Cagra.2236s0047, Cagra.2238s0015, Cagra.2238s0016, Cagra.2238s0051, Cagra.2381s0012, Cagra.2453s0001, Cagra.2453s0002, Cagra.2468s0007, Cagra.2495s0012, Cagra.2552s0006, Cagra.2961s0037, Cagra.3025s0008, Cagra.3138s0002, Cagra.3364s0001,
Cagra.3373s0008, Cagra.3373s0051, Cagra.3501s0061, Cagra.3501s0075, Cagra.3517s0039, Cagra.3745s0009, Cagra.3790s0004, Cagra.3807s0054, Cagra.3807s0055, Cagra.3823s0006, Cagra.4003s0015, Cagra.4006s0014, Cagra.4031s0001, Cagra.4069s0008, Cagra.4093s0019, Cagra.4093s0020, Cagra.4153s0017, Cagra.4306s0010, Cagra.4395s0014, Cagra.4395s0167, Cagra.4396s0052, Cagra.4399s0002, Cagra.4491s0001, Cagra.4849s0019, Cagra.4909s0028,
Cagra.5017s0008, Cagra.5249s0007, Cagra.5414s0025, Cagra.5414s0048, Cagra.5478s0006, Cagra.5588s0013, Cagra.5588s0014, Cagra.6011s0021, Cagra.6011s0022, Cagra.6767s0001, Cagra.6845s0070, Cagra.6845s0071, Cagra.6942s0022, Cagra.6942s0023, Cagra.7055s0012, Cagra.7254s0014, Cagra.7352s0007, Cagra.7529s0002, Cagra.7974s0014, Cagra.8563s0004, Cagra.8967s0010, Cagra.9228s0002

Regulon: Cagra.4093s0003 targets
